Pathway: Cushing syndrome - Monodelphis domestica (gray short-tailed opossum)
KEGG pathway mdo04934
Organism: Monodelphis domestica (gray short-tailed opossum) (Eukaryotes > Animals > Mammals > Didelphimorphia)
The steps and any description are KEGG's general ones. This genome's genes are matched to them by orthology.
Class: Human Diseases > Endocrine and metabolic disease

Interactions and regulation (reference wiring, genes placed by orthology)
Key: -> activation, -| inhibition, => induced expression, =| repressed expression, --- binding, -+- dissociation, ..> indirect effect, -/- lost interaction, ... state change.
CRH/103098150 [CRH] -> CRHR1/CRHR2
CRHR1/CRHR2 -> GNAS/100029582 [GNAS]
GNAS/100029582 [GNAS] -> ADCY1 group (ADCY1, ADCY2, ADCY3, ADCY4, ADCY5, ADCY7, ADCY8, ADCY9)
ADCY1 group -> 3',5'-Cyclic AMP
3',5'-Cyclic AMP -> PRKACB/PRKACA/100032298 [PKA]
PRKACB/PRKACA/100032298 [PKA] -> CACNA1C group (CACNA1C, CACNA1D, CACNA1F, CACNA1S)
PRKACB/PRKACA/100032298 [PKA] -> RAP1A/RAP1B; CREB1 group (CREB1, ATF2, ATF4, CREB3L1, CREB3L2, CREB3L4, CREB3L3, CREB3, CREB5, ATF6B) (phosphorylation)
RAP1A/RAP1B -> BRAF
BRAF -> MAP2K1/MAP2K2 (phosphorylation)
MAP2K1/MAP2K2 -> MAPK3/MAPK1 (phosphorylation)
CREB1 group => POMC
ASH2L group (ASH2L, RBBP5, WDR5, KMT2A, KMT2D, 100030698 [WDR5], 100032688 [WDR5]) => CDKN2C; CDKN2B; CDKN2A; CDKN1B
CDKN2A -| the complex of CCND1 + CDK6
the complex of CCND1 + CDK6 phosphorylates RB1
RB1 -/- E2F1/E2F2/E2F3
CDKN2B -| the complex of CCND1 + CDK6
CDKN2C -| the complex of CCND1 + CDK6
CDKN1B -| CCNE1/CCNE2/100030421 [CCNE]
CCNE1/CCNE2/100030421 [CCNE] phosphorylates RB1
RASD1 -/- GNAI1/GNAI3/GNAI2
GNAI1/GNAI3/GNAI2 -| ADCY1 group
Calcium cation -> CAMK2G group (CAMK2G, CAMK2D, CAMK2B, CAMK2A)
CAMK2G group -> RAP1A/RAP1B
2,3,7,8-Tetrachlorodibenzodioxin --- the complex of AHR/100011653 [AHR]/103093117 [AHR] + AIPL1/AIP
the complex of AHR/100011653 [AHR]/103093117 [AHR] + ARNT => CDKN1B
CDKN1A -| CCNE1/CCNE2/100030421 [CCNE]
USP8 -> EGFR
EGFR -> MAPK3/MAPK1 (indirect effect)
POMC -> the complex of MRAP + MC2R
AGT -> AGTR1
AGTR1 -> GNAQ/GNA11
GNAQ/GNA11 -> PLCB3 group (PLCB3, PLCB1, PLCB2, PLCB4)
PLCB3 group -> D-myo-Inositol 1,4,5-trisphosphate
D-myo-Inositol 1,4,5-trisphosphate -> ITPR1/ITPR2/ITPR3
MC2R -> GNAS/100029582 [GNAS]
PRKACB/PRKACA/100032298 [PKA] -| KCNK2
PRKACB/PRKACA/100032298 [PKA] -> NR5A1; PBX1; CREB1 group
NR5A1 => CYP11B2; CYP17A1; STAR; NCEH1
CREB1 group => STAR; CYP11B2; CYP17A1; NCEH1
PBX1 => CYP11B2; CYP17A1; STAR; NCEH1
Calcium cation -| KCNK2
WNT2 group (WNT2, WNT2B, WNT3, WNT3A, WNT4, WNT5A, WNT5B, WNT6, WNT7B, WNT7A, WNT8A, WNT8B, WNT9B, WNT9A, WNT10A, WNT11, WNT16, WNT1) -> FZD7 group (FZD7, FZD1, FZD2, FZD3, FZD4, FZD5, FZD8, FZD6, FZD10, FZD9)
FZD7 group -> DVL1/DVL3/DVL2
DVL1/DVL3/DVL2 -| GSK3B
GSK3B -| the complex of APC/APC2 + AXIN1/AXIN2 + CTNNB1 (phosphorylation)
the complex of APC/APC2 + AXIN1/AXIN2 + CTNNB1 -> TCF7 group (TCF7, TCF7L1, TCF7L2, LEF1)

Genes
100012668: 3 beta-hydroxysteroid dehydrogenase/Delta 5-->4-isomerase-like [K00070; EC 1.1.1.145, 5.3.3.1]
WNT2 (100011991): Wnt family member 2 [K00182]
WNT2B (100033140): Wnt family member 2B [K00182]
WNT3 (100024702): Wnt family member 3 [K00312]
WNT3A (100025651): Wnt family member 3A [K00312]
WNT4 (100026048): Wnt family member 4 [K00408]
WNT5A (100012859): Wnt family member 5A [K00444]
WNT5B (100021212): Wnt family member 5B [K00444]
WNT6 (100010861): Wnt family member 6 [K00445]
CYP11B2 (100032885): cytochrome P450 11B1, mitochondrial [K00497; EC 1.14.15.4]
CYP11A1 (100029519): cholesterol side-chain cleavage enzyme, mitochondrial [K00498; EC 1.14.15.6]
CYP17A1 (100028896): steroid 17-alpha-hydroxylase/17,20 lyase [K00512; EC 1.14.14.19, 1.14.14.32]
CYP21A2 (100025565): steroid 21-hydroxylase [K00513; EC 1.14.14.16]
WNT7B (100014091): Wnt family member 7B [K00572]
WNT7A (100028905): Wnt family member 7A [K00572]
WNT8A (100024816): Wnt family member 8A [K00714]
WNT8B (100027787): Wnt family member 8B [K00714]
WNT9B (100024657): Wnt family member 9B [K01064]
WNT9A (100025627): Wnt family member 9A [K01064]
WNT10A (100010973): Wnt family member 10A [K01357]
WNT11 (100028529): Wnt family member 11 [K01384]
WNT16 (100012964): Wnt family member 16 [K01558]
FH (100027739): fumarate hydratase [K01679; EC 4.2.1.2]
APC (100013592): APC, WNT signaling pathway regulator [K02085]
APC2 (100020785): APC2, WNT signaling pathway regulator [K02085]
CDK6 (100021675): cyclin dependent kinase 6 [K02091; EC 2.7.11.22]
CTNNB1 (100022896): catenin beta 1 [K02105]
AXIN1 (100016298): axin 1 [K02157]
FZD2 (100023490): frizzled class receptor 2 [K02235]
FZD3 (100030835): frizzled class receptor 3 [K02329]
DVL1 (100010047): dishevelled segment polarity protein 1 [K02353]
DVL3 (100022768): dishevelled segment polarity protein 3 [K02353]
DVL2 (100617787): dishevelled segment polarity protein 2 [K02353]
FZD4 (100025855): frizzled class receptor 4 [K02354]
FZD5 (100016198): frizzled class receptor 5 [K02375]
FZD8 (100018016): frizzled class receptor 8 [K02375]
FZD6 (100023959): frizzled class receptor 6 [K02376]
FZD7 (100019281): frizzled class receptor 7 [K02432]
FZD1 (100027981): frizzled class receptor 1 [K02432]
TCF7 (100017589): transcription factor 7 (T-cell specific, HMG-box) [K02620]
FZD10 (100028967): frizzled class receptor 10 [K02842]
FZD9 (100029447): frizzled class receptor 9 [K02842]
GSK3B (100012447): glycogen synthase kinase 3 beta [K03083; EC 2.7.11.26]
WNT1 (100032741): Wnt family member 1 [K03209]
AGTR1 (100017858): angiotensin II receptor type 1 [K04166]
MC2R (100018891): melanocortin 2 receptor [K04200]
PRKACB (100011211): protein kinase cAMP-activated catalytic subunit beta [K04345; EC 2.7.11.11]
PRKACA (100026861): protein kinase cAMP-activated catalytic subunit alpha [K04345; EC 2.7.11.11]
100032298: cAMP-dependent protein kinase catalytic subunit alpha [K04345; EC 2.7.11.11]
RAP1A (100033128): RAP1A, member of RAS oncogene family [K04353]
EGFR (100029625): epidermal growth factor receptor [K04361; EC 2.7.10.1]
BRAF (100024057): B-Raf proto-oncogene, serine/threonine kinase [K04365; EC 2.7.11.1]
MAP2K1 (100018410): mitogen-activated protein kinase kinase 1 [K04368; EC 2.7.12.2]
MAP2K2 (100018044): mitogen-activated protein kinase kinase 2 [K04369; EC 2.7.12.2]
MAPK3 (100012916): mitogen-activated protein kinase 3 [K04371; EC 2.7.11.24]
MAPK1 (100028096): mitogen-activated protein kinase 1 [K04371; EC 2.7.11.24]
ATF4 (100012224): activating transcription factor 4 [K04374]
AXIN2 (100024610): axin 2 [K04385]
ATF2 (100025939): activating transcription factor 2 [K04450]
TCF7L1 (100030368): transcription factor 7 like 1 [K04490]
TCF7L2 (100021451): transcription factor 7 like 2 [K04491]
LEF1 (100011783): lymphoid enhancer binding factor 1 [K04492]
CCND1 (100013257): cyclin D1 [K04503]
CAMK2G (100010898): calcium/calmodulin dependent protein kinase II gamma [K04515; EC 2.7.11.17]
CAMK2D (100011784): calcium/calmodulin dependent protein kinase II delta [K04515; EC 2.7.11.17]
CAMK2B (100024521): calcium/calmodulin dependent protein kinase II beta [K04515; EC 2.7.11.17]
CAMK2A (100028973): calcium/calmodulin dependent protein kinase II alpha [K04515; EC 2.7.11.17]
CRHR1 (100024819): corticotropin releasing hormone receptor 1 [K04578]
CRHR2 (100021369): corticotropin releasing hormone receptor 2 [K04579]
GNAI1 (100013052): G protein subunit alpha i1 [K04630]
GNAI3 (100030095): G protein subunit alpha i3 [K04630]
GNAI2 (100032986): G protein subunit alpha i2 [K04630]
GNAS (100021523): GNAS complex locus [K04632]
100029582: guanine nucleotide-binding protein G(s) subunit alpha [K04632]
GNAQ (100011605): G protein subunit alpha q [K04634]
GNA11 (100009763): G protein subunit alpha 11 [K04635]
CDKN2B (100021947): cyclin dependent kinase inhibitor 2B [K04685]
CACNA1C (100021421): calcium voltage-gated channel subunit alpha1 [K04850]
CACNA1D (100014450): calcium voltage-gated channel subunit alpha1 [K04851]
CACNA1F (100019531): calcium voltage-gated channel subunit alpha1 F [K04853]
CACNA1G (100025553): calcium voltage-gated channel subunit alpha1 G [K04854]
CACNA1H (100022037): calcium voltage-gated channel subunit alpha1 H [K04855]
CACNA1I (100011462): calcium voltage-gated channel subunit alpha1 I [K04856]
CACNA1S (100013684): calcium voltage-gated channel subunit alpha1 S [K04857]
KCNA4 (103103429): potassium voltage-gated channel subfamily A member 4 [K04877]
KCNK2 (100023531): potassium two pore domain channel subfamily K member 2 [K04913]
KCNK3 (100025750): potassium two pore domain channel subfamily K member 3 [K04914]
ITPR1 (100013305): inositol 1,4,5-trisphosphate receptor type 1 [K04958]
ITPR2 (100010212): inositol 1,4,5-trisphosphate receptor type 2 [K04959]
ITPR3 (100025596): inositol 1,4,5-trisphosphate receptor type 3 [K04960]
POMC (554192): proopiomelanocortin [K05228]
CRH (100021527): corticotropin releasing hormone [K05256]
103098150: corticoliberin-like [K05256]
PLCB3 (100031263): phospholipase [K05858; EC 3.1.4.11]
PLCB1 (100031660): phospholipase [K05858; EC 3.1.4.11]
PLCB2 (100031869): phospholipase [K05858; EC 3.1.4.11]
PLCB4 (100033281): phospholipase [K05858; EC 3.1.4.11]
CREB1 (100014049): cAMP responsive element binding protein 1 [K05870]
RB1 (100022630): RB transcriptional corepressor 1 [K06618]
E2F3 (100017977): E2F transcription factor 3 [K06620]
CDKN2A (554242): cyclin-dependent kinase inhibitor 2A [K06621]
CDKN2C (100020812): cyclin dependent kinase inhibitor 2C [K06622]
CDKN1B (100014923): cyclin dependent kinase inhibitor 1B [K06624]
CDKN1A (100029103): cyclin dependent kinase inhibitor 1A [K06625]
CCNE1 (100014623): cyclin E1 [K06626]
CCNE2 (100022654): cyclin E2 [K06626]
100030421: G1/S-specific cyclin-E2-like [K06626]
RAP1B (100014092): RAP1B, member of RAS oncogene family [K07836]
RASD1 (100009972): ras related dexamethasone induced 1 [K07843]
ADCY1 (100030463): adenylate cyclase 1 [K08041; EC 4.6.1.1]
ADCY2 (100013164): adenylate cyclase 2 [K08042; EC 4.6.1.1]
ADCY3 (100025332): adenylate cyclase 3 [K08043; EC 4.6.1.1]
ADCY4 (100030872): adenylate cyclase 4 [K08044; EC 4.6.1.1]
ADCY5 (100019274): adenylate cyclase 5 [K08045; EC 4.6.1.1]
ADCY7 (100013823): adenylate cyclase 7 [K08047; EC 4.6.1.1]
ADCY8 (100026554): adenylate cyclase 8 [K08048; EC 4.6.1.1]
ADCY9 (100013831): adenylate cyclase 9 [K08049; EC 4.6.1.1]
NR5A1 (100018502): nuclear receptor subfamily 5 group A member 1 [K08560]
CREB5 (100032634): cAMP responsive element binding protein 5 [K09047]
CREB3L1 (100015046): cAMP responsive element binding protein 3 like 1 [K09048]
CREB3L2 (100017208): cAMP responsive element binding protein 3 like 2 [K09048]
CREB3L4 (100020067): cAMP responsive element binding protein 3 like 4 [K09048]
CREB3L3 (100022547): cAMP responsive element binding protein 3 like 3 [K09048]
CREB3 (103104366): cAMP responsive element binding protein 3 [K09048]
ATF6B (100025603): activating transcription factor 6 beta [K09049]
100011653: aryl hydrocarbon receptor-like [K09093]
AHR (100021129): aryl hydrocarbon receptor [K09093]
103093117: aryl hydrocarbon receptor-like [K09093]
ARNT (100017492): aryl hydrocarbon receptor nuclear translocator [K09097]
KMT2A (100031440): lysine methyltransferase 2A [K09186; EC 2.1.1.354]
KMT2D (103099827): lysine methyltransferase 2D [K09187; EC 2.1.1.354]
PBX1 (100016502): PBX homeobox 1 [K09355]
E2F2 (100009746): E2F transcription factor 2 [K09389]
AGT (100029465): angiotensinogen [K09821]
USP8 (100026038): ubiquitin specific peptidase 8 [K11839; EC 3.4.19.12]
LDLR (654363): low density lipoprotein receptor [K12473]
PDE11A (100026785): phosphodiesterase 11A [K13298; EC 3.1.4.17, 3.1.4.35]
SCARB1 (100029588): scavenger receptor class [K13885]
NCEH1 (100010391): neutral cholesterol ester hydrolase 1 [K14349; EC 3.1.1.-]
RBBP5 (100013956): RB binding protein 5, histone lysine methyltransferase complex subunit [K14961]
WDR5 (100019075): WD repeat domain 5 [K14963]
100030698: WD repeat-containing protein 5 [K14963]
100032688: WD repeat-containing protein 5-like [K14963]
ASH2L (100029781): ASH2 like histone lysine methyltransferase complex subunit [K14964]
ORAI1 (100015978): ORAI calcium release-activated calcium modulator 1 [K16056]
STAR (100032950): steroidogenic acute regulatory protein, mitochondrial [K16931]
E2F1 (100032280): E2F transcription factor 1 [K17454]
AIPL1 (100011314): aryl hydrocarbon receptor interacting protein like 1 [K17767]
AIP (100028814): aryl hydrocarbon receptor interacting protein [K17767]
PDE8A (100010222): phosphodiesterase 8A [K18437; EC 3.1.4.53]
PDE8B (100020085): phosphodiesterase 8B [K18437; EC 3.1.4.53]
MRAP (100027217): melanocortin-2 receptor accessory protein [K22398]
ARMC5 (100016666): armadillo repeat-containing protein 5 [K22499]
